EMBL GEMs Janibacter corallicola NBRC 107790: Murein Recycling
Organism: Janibacter corallicola NBRC 107790
27 reactions and 11 genes.
The model file names no subsystems; reactions are grouped by the subsystem or pathway that their identifiers have in BiGG, VMH, KEGG or MetaCyc, so a group may be only a fragment of its pathway.

1. D-alanine-D-alanine dipeptidase, EC 3.4.13.22
   D-Alanyl-D-alanine + H2O -> 2 D-Alanine  (cytosol)
   Genes: WP_068255181.1

2. Murein D,D-endopeptidase (murein5px4p) (periplasm)
   H2O + Two disacharide linked murein units, pentapeptide crosslinked tetrapeptide (A2pm->D-ala) (middle of chain) -> Two linked disacharide pentapeptide and tetrapeptide murein units (uncrosslinked, middle of chain)  (periplasm)
   Genes: WP_084342800.1

3. Murein D,D-endopeptidase (murein4px4px4p) (periplasm)
   H2O + Three disacharide linked murein units (tetrapeptide crosslinked tetrapeptide (A2pm->D-ala) & tetrapeptide corsslinked tetrapeptide (A2pm->D-ala)) (middle of chain) -> Three disacharide linked murein units (tetrapeptide crosslinked tetrapeptide (A2pm->D-ala), one uncrosslinked tetrapaptide) (middle of chain)  (periplasm)
   Genes: WP_084342800.1

4. Murein lytic transglycosylase (murein4px4p4p) (periplasm)
   Three disacharide linked murein units (tetrapeptide crosslinked tetrapeptide (A2pm->D-ala), one uncrosslinked tetrapaptide) (middle of chain) -> N-Acetyl-D-glucosamine(anhydrous)N-Acetylmuramyl-tetrapeptide + Two disacharide linked murein units, tetrapeptide corsslinked tetrapeptide (A2pm->D-ala) (middle of chain)  (periplasm)
   Genes: WP_068256907.1 or WP_084342780.1 or WP_084342864.1

5. GlcNAc-anhMurNAc tetrapeptide transport in via proton symport (periplasm)
   N-Acetyl-D-glucosamine(anhydrous)N-Acetylmuramyl-tetrapeptide [periplasm] + H+ [periplasm] -> N-Acetyl-D-glucosamine(anhydrous)N-Acetylmuramyl-tetrapeptide [cytosol] + H+ [cytosol]
   Genes: WP_068249632.1

6. N-Acetyl-D-glucosamine(anhydrous)N-Acetylmuramyl-tetrapeptide amidase
   N-Acetyl-D-glucosamine(anhydrous)N-Acetylmuramyl-tetrapeptide + H2O -> L-alanine-D-glutamate-meso-2,6-diaminoheptanedioate-D-alanine + N-Acetyl-D-glucosamine(anhydrous)N-Acetylmuramic acid  (cytosol)
   Genes: WP_068253723.1

7. Tetrapeptide L,D-carboxypeptidase
   L-alanine-D-glutamate-meso-2,6-diaminoheptanedioate-D-alanine + H2O -> L-alanine-D-glutamate-meso-2,6-diaminoheptanedioate + D-Alanine  (cytosol)
   Genes: WP_068252314.1

8. UDP-N-acetylmuramate:L-alanyl-gamma-D-glutamyl-meso-diaminopimelate ligase
   L-alanine-D-glutamate-meso-2,6-diaminoheptanedioate + ATP + UDP-N-acetylmuramate -> ADP + H+ + Phosphate + UDP-N-acetylmuramoyl-L-alanyl-D-gamma-glutamyl-meso-2,6-diaminopimelate  (cytosol)

9. N-Acetyl-D-glucosamine(anhydrous)N-Acetylmuramyl beta -1,4-N-acetylglucosaminidase
   N-Acetyl-D-glucosamine(anhydrous)N-Acetylmuramic acid + H2O -> N-Acetyl-D-glucosamine + 1,6-anhydrous-N-Acetylmuramate  (cytosol)
   Genes: WP_068257366.1

10. N-acetylglucosamine kinase, EC 2.7.1.59
   N-Acetyl-D-glucosamine + ATP -> N-Acetyl-D-glucosamine 6-phosphate + ADP + H+  (cytosol)

11. 1,6-anhydrous-N-Acetylmuramate kinase
   1,6-anhydrous-N-Acetylmuramate + ATP + H2O -> N-acetylmuramate 6-phosphate + ADP + H+  (cytosol)

12. N-Acetyl-D-glucosamine(anhydrous)N-Acetylmuramyl-tetrapeptide L,D-carboxypeptidase
   N-Acetyl-D-glucosamine(anhydrous)N-Acetylmuramyl-tetrapeptide + H2O -> D-Alanine + N-Acetyl-D-glucosamine(anhydrous)N-Acetylmuramyl-tripeptide  (cytosol)
   Genes: WP_068252314.1

13. N-Acetyl-D-glucosamine(anhydrous)N-Acetylmuramyl-tripeptide amidase
   N-Acetyl-D-glucosamine(anhydrous)N-Acetylmuramyl-tripeptide + H2O -> L-alanine-D-glutamate-meso-2,6-diaminoheptanedioate + N-Acetyl-D-glucosamine(anhydrous)N-Acetylmuramic acid  (cytosol)
   Genes: WP_068253723.1

14. N-Acetyl-D-glucosamine(anhydrous)N-Acetylmuramyl-tripeptide beta -1,4-N-acetylglucosaminidase
   N-Acetyl-D-glucosamine(anhydrous)N-Acetylmuramyl-tripeptide + H2O -> N-Acetyl-D-glucosamine + 1,6-anhydrous-N-Acetylmuramyl-tripeptide  (cytosol)
   Genes: WP_068257366.1

15. Anhydrous-N-Acetylmuramyl-tripeptide amidase
   1,6-anhydrous-N-Acetylmuramyl-tripeptide + H2O -> L-alanine-D-glutamate-meso-2,6-diaminoheptanedioate + 1,6-anhydrous-N-Acetylmuramate  (cytosol)
   Genes: WP_068253723.1

16. N-Acetyl-D-glucosamine(anhydrous)N-Acetylmuramyl-tetrapeptide beta -1,4-N-acetylglucosaminidase
   N-Acetyl-D-glucosamine(anhydrous)N-Acetylmuramyl-tetrapeptide + H2O -> N-Acetyl-D-glucosamine + 1,6-anhydrous-N-Acetylmuramyl-tetrapeptide  (cytosol)
   Genes: WP_068257366.1

17. Anhydrous-N-Acetylmuramyl-tetrapeptide amidase
   1,6-anhydrous-N-Acetylmuramyl-tetrapeptide + H2O -> L-alanine-D-glutamate-meso-2,6-diaminoheptanedioate-D-alanine + 1,6-anhydrous-N-Acetylmuramate  (cytosol)
   Genes: WP_068253723.1

18. Anhydrous-N-Acetylmuramyl-tetrapeptide L,D-carboxypeptidase
   1,6-anhydrous-N-Acetylmuramyl-tetrapeptide + H2O -> D-Alanine + 1,6-anhydrous-N-Acetylmuramyl-tripeptide  (cytosol)
   Genes: WP_068252314.1

19. Murein D,D-endopeptidase (murein4px4p) (periplasm)
   H2O + Two disacharide linked murein units, tetrapeptide corsslinked tetrapeptide (A2pm->D-ala) (middle of chain) -> Two linked disacharide tetrapeptide murein units (uncrosslinked, middle of chain)  (periplasm)
   Genes: WP_084342800.1

20. Murein lytic transglycosylase (murein4p4p) (periplasm)
   Two linked disacharide tetrapeptide murein units (uncrosslinked, middle of chain) -> 2 N-Acetyl-D-glucosamine(anhydrous)N-Acetylmuramyl-tetrapeptide  (periplasm)
   Genes: WP_068256907.1 or WP_084342780.1 or WP_084342864.1

21. Murein L,D-endopeptidase (murein3px3p) (periplasm)
   H2O + Two disacharide linked murein units, tripeptide crosslinked tripeptide (A2pm->A2pm) (middle of chain) -> Two linked disacharide tripeptide murein units (uncrosslinked, middle of chain)  (periplasm)
   Genes: WP_068254466.1 or WP_068254469.1 or WP_084342864.1

22. Murein lytic transglycosylase (murein3p3p) (periplasm)
   Two linked disacharide tripeptide murein units (uncrosslinked, middle of chain) -> 2 N-Acetyl-D-glucosamine(anhydrous)N-Acetylmuramyl-tripeptide  (periplasm)
   Genes: WP_068256907.1 or WP_084342780.1 or WP_084342864.1

23. N-Acetyl-D-glucosamine(anhydrous)N-Acetylmuramyl-tripeptide amidase (periplasm)
   N-Acetyl-D-glucosamine(anhydrous)N-Acetylmuramyl-tripeptide + H2O -> L-alanine-D-glutamate-meso-2,6-diaminoheptanedioate + N-Acetyl-D-glucosamine(anhydrous)N-Acetylmuramic acid  (periplasm)
   Genes: WP_068253723.1

24. Tripeptide (LalaDgluMdap) transport via ABC system (periplasm)
   ATP [cytosol] + H2O [cytosol] + L-alanine-D-glutamate-meso-2,6-diaminoheptanedioate [periplasm] -> L-alanine-D-glutamate-meso-2,6-diaminoheptanedioate [cytosol] + ADP [cytosol] + H+ [cytosol] + Phosphate [cytosol]

25. GlcNAc-anhMurNAc tripeptide transport in via proton symport (periplasm)
   N-Acetyl-D-glucosamine(anhydrous)N-Acetylmuramyl-tripeptide [periplasm] + H+ [periplasm] -> N-Acetyl-D-glucosamine(anhydrous)N-Acetylmuramyl-tripeptide [cytosol] + H+ [cytosol]
   Genes: WP_068249632.1

26. Murein L,D-endopeptidase (murein5px3p) (periplasm)
   H2O + Two disacharide linked murein units, pentapeptide corsslinked tripeptide (A2pm->A2pm) (middle of chain) -> Two linked disacharide pentapeptide and tripeptide murein units (uncrosslinked, middle of chain)  (periplasm)
   Genes: WP_068254466.1 or WP_068254469.1 or WP_084342864.1

27. Murein lytic transglycosylase (murein4p3p) (periplasm)
   Two linked disacharide tetrapeptide and tripeptide murein units (uncrosslinked, middle of chain) -> N-Acetyl-D-glucosamine(anhydrous)N-Acetylmuramyl-tripeptide + N-Acetyl-D-glucosamine(anhydrous)N-Acetylmuramyl-tetrapeptide  (periplasm)
   Genes: WP_068256907.1 or WP_084342780.1 or WP_084342864.1